L-valine biosynthesis in Orlajensenia leifsoniae

Class: Amino-acid biosynthesis. Proteins placed by automatic annotation (unreviewed entries).

Sub-pathway: L-valine from pyruvate
Step 1 of 4: acetolactate synthase (EC 2.2.1.6). Genes: E4M00_15800 (A0A4Y9QSF3), ilvN (E4M00_15805, A0A4Y9QTG2)
  2 pyruvate + H(+) = (2S)-2-acetolactate + CO2 [RHEA:25249]
Step 2 of 4: ketol-acid reductoisomerase (NADP(+)) (EC 1.1.1.86); ketol-acid reductoisomerase [NAD(P)(+)] (EC 1.1.1.383). Genes: ilvC (E4M00_15810, A0A4Y9QRH0)
  (2R)-2,3-dihydroxy-3-methylbutanoate + NADP(+) = (2S)-2-acetolactate + NADPH + H(+) [RHEA:22068]
  (2R,3R)-2,3-dihydroxy-3-methylpentanoate + NADP(+) = (S)-2-ethyl-2-hydroxy-3-oxobutanoate + NADPH + H(+) [RHEA:13493]
Step 3 of 4: dihydroxy-acid dehydratase (EC 4.2.1.9). Genes: ilvD (E4M00_15795, A0A4Y9QVI4)
  (2R)-2,3-dihydroxy-3-methylbutanoate = 3-methyl-2-oxobutanoate + H2O [RHEA:24809]
  (2R,3R)-2,3-dihydroxy-3-methylpentanoate = (S)-3-methyl-2-oxopentanoate + H2O [RHEA:27694]
Step 4 of 4: branched-chain-amino-acid transaminase (EC 2.6.1.42). Genes: E4M00_15855 (A0A4Y9QTI3)
  L-isoleucine + 2-oxoglutarate = (S)-3-methyl-2-oxopentanoate + L-glutamate [RHEA:24801]
  L-leucine + 2-oxoglutarate = 4-methyl-2-oxopentanoate + L-glutamate [RHEA:18321]
  L-valine + 2-oxoglutarate = 3-methyl-2-oxobutanoate + L-glutamate [RHEA:24813]
